Organism: Triticum dicoccoides
Source: MapMan bin assignment (PLAZA 5.0)

Genes assigned to this bin (2):
- TRIDC6AG025970
- TRIDC2AG066650

MapMan bin: Photosynthesis > photophosphorylation > photosystem I > PS-I complex > component PsaI
Identifier: 1.1.4.2.9
Parent bin: Photosynthesis > photophosphorylation > photosystem I > PS-I complex
